Valine, leucine and isoleucine biosynthesis - Poecilia reticulata (guppy)
KEGG pathway pret00290
Organism: Poecilia reticulata (guppy) (Eukaryotes > Animals > Fishes > other Teleostei)
Projected from a reference pathway through KEGG orthologs, so not all of it need apply to this organism.
Class: Metabolism > Amino acid metabolism

[Reactions]
3-Methyl-2-oxobutanoic acid => L-Valine. L-Valine + 2-Oxoglutarate <=> 3-Methyl-2-oxobutanoic acid + L-Glutamate (R01214, EC 2.6.1.42). Catalysed by branched-chain amino acid aminotransferase: bcat1 (103459585), bcat2 (103468992).
(S)-3-Methyl-2-oxopentanoic acid => L-Isoleucine. L-Isoleucine + 2-Oxoglutarate <=> (S)-3-Methyl-2-oxopentanoic acid + L-Glutamate (R02199, EC 2.6.1.42). Catalysed by branched-chain amino acid aminotransferase: bcat1, bcat2.
L-Threonine => 2-Oxobutanoate. L-Threonine <=> 2-Oxobutanoate + Ammonia (R00996, EC 4.3.1.19). Catalysed by threonine dehydratase: 103477344; L-serine/L-threonine ammonia-lyase: sdsl (103460681), sds (103470553).
L-Leucine <=> 4-Methyl-2-oxopentanoate. L-Leucine + 2-Oxoglutarate <=> 4-Methyl-2-oxopentanoate + L-Glutamate (R01090, EC 2.6.1.42). Catalysed by branched-chain amino acid aminotransferase: bcat1, bcat2.
